# Amino acid metabolism > biosynthesis > shikimate family > phenylalanine and tyrosine

Organism: Arabidopsis thaliana
Source: MapMan bin assignment (Mercator4 X4, Ensembl Plants 39)

Amino acid metabolism > biosynthesis > shikimate family > phenylalanine and tyrosine > chorismate mutase (2):
CM2 CM3

Amino acid metabolism > biosynthesis > shikimate family > phenylalanine and tyrosine > Tyr-insensitive prephenate dehydrogenase (2):
AT1G15710, AT5G34930

Amino acid metabolism > biosynthesis > shikimate family > phenylalanine and tyrosine > prephenate aminotransferase (PPA-AT) (1):
- AAT (aspartate aminotransferase)

Amino acid metabolism > biosynthesis > shikimate family > phenylalanine and tyrosine > Tyr-sensitive arogenate dehydrogenase (ADH) (2):
- AT5G34930 (arogenate dehydrogenase)
- AT1G15710 (prephenate dehydrogenase family protein)

Amino acid metabolism > biosynthesis > shikimate family > phenylalanine and tyrosine > arogenate dehydratase (ADT) (5):
ADT1, ADT2, ADT4, ADT5, PD1

Identifier: 4.1.5.2
Parent bin: Amino acid metabolism > biosynthesis > shikimate family
Child terms with annotated genes: Amino acid metabolism > biosynthesis > shikimate family > phenylalanine and tyrosine > chorismate mutase (2); Amino acid metabolism > biosynthesis > shikimate family > phenylalanine and tyrosine > Tyr-insensitive prephenate dehydrogenase (2); Amino acid metabolism > biosynthesis > shikimate family > phenylalanine and tyrosine > prephenate aminotransferase (PPA-AT) (1); Amino acid metabolism > biosynthesis > shikimate family > phenylalanine and tyrosine > Tyr-sensitive arogenate dehydrogenase (ADH) (2); Amino acid metabolism > biosynthesis > shikimate family > phenylalanine and tyrosine > arogenate dehydratase (ADT) (5)
